ecModel_batch_improved (Yeast-Species-GEMs, ec_Lachancea_fermentati_GEM): Biosynthesis of antibiotics (part 3 of 3)
Organism: Lachancea fermentati
441 reactions and 186 genes.

reaction | equation | compartment | EC | gene rule | PMID
acetylglutamate kinase | ATP + N-acetyl-L-glutamate -> ADP + N-acetyl-L-gamma-glutamyl phosphate | mitochondrion | 1.2.1.38, 2.7.2.8 | A0A1G4M7R6_LACFM | -
N-acetyl-g-glutamyl-phosphate reductase | H+ + N-acetyl-L-gamma-glutamyl phosphate + NADPH -> 2-acetamido-5-oxopentanoate + NADP(+) + phosphate | mitochondrion | 1.2.1.38, 2.7.2.8 | A0A1G4M7R6_LACFM | -
aldehyde dehydrogenase (acetylaldehyde, NADP) | acetaldehyde + H2O + NADP(+) -> acetate + 2 H+ + NADPH | mitochondrion | 1.2.1.5 | A0A1G4MIB6_LACFM or A0A1G4MIB6_LACFM or A0A1G4M7Q9_LACFM or A0A1G4MC91_LACFM | -
aldehyde dehydrogenase (indole-3-acetaldehyde, NADP) | H2O + indol-3-ylacetaldehyde + NADP(+) -> 2 H+ + indole-3-acetate + NADPH | mitochondrion | 1.2.1.5 | A0A1G4MIB6_LACFM or A0A1G4MIB6_LACFM or A0A1G4M7Q9_LACFM or A0A1G4MC91_LACFM | -
isocitrate dehydrogenase (arm) | isocitrate + NADP(+) -> pmet_r_2131 | mitochondrion | - | A0A1G4MFD3_LACFM or A0A1G4MDN4_LACFM | -
isocitrate dehydrogenase (No1) | 4.7646e-06 prot_A0A1G4MFD3 [cytoplasm] + pmet_r_2131 [mitochondrion] -> 2-oxoglutarate [mitochondrion] + CO2 [mitochondrion] + NADPH [mitochondrion] | several | - | A0A1G4MFD3_LACFM | -
isocitrate dehydrogenase (No2) | 4.7646e-06 prot_A0A1G4MDN4 [cytoplasm] + pmet_r_2131 [mitochondrion] -> 2-oxoglutarate [mitochondrion] + CO2 [mitochondrion] + NADPH [mitochondrion] | several | - | A0A1G4MDN4_LACFM | -
N-acteylglutamate synthase (reversible) (arm) | CoA + H+ + N-acetyl-L-glutamate -> pmet_r_0761_REV | mitochondrion | - | A0A1G4MKN6_LACFM or A0A1G4MJ36_LACFM | -
N-acteylglutamate synthase (reversible) (No1) | 1.1273e-06 prot_A0A1G4MKN6 [cytoplasm] + pmet_r_0761_REV [mitochondrion] -> acetyl-CoA [mitochondrion] + L-glutamate [mitochondrion] | several | - | A0A1G4MKN6_LACFM | -
hydroxymethylglutaryl CoA synthase (No1) | acetoacetyl-CoA [mitochondrion] + acetyl-CoA [mitochondrion] + H2O [mitochondrion] + 0.0041646 prot_A0A1G4M8P9 [cytoplasm] -> 3-hydroxy-3-methylglutaryl-CoA [mitochondrion] + CoA [mitochondrion] + H+ [mitochondrion] | several | - | A0A1G4M8P9_LACFM | -
ornithine transacetylase (No1) | L-glutamate [mitochondrion] + N(2)-acetyl-L-ornithine [mitochondrion] + 1.1273e-06 prot_A0A1G4MJ36 [cytoplasm] -> N-acetyl-L-glutamate [mitochondrion] + ornithine [mitochondrion] | several | - | A0A1G4MJ36_LACFM | -
N-acteylglutamate synthase (reversible) (No2) | 1.1273e-06 prot_A0A1G4MJ36 [cytoplasm] + pmet_r_0761_REV [mitochondrion] -> acetyl-CoA [mitochondrion] + L-glutamate [mitochondrion] | several | - | A0A1G4MJ36_LACFM | -
N-acteylglutamate synthase (No2) | pmet_r_0761 [mitochondrion] + 1.1273e-06 prot_A0A1G4MJ36 [cytoplasm] -> CoA [mitochondrion] + H+ [mitochondrion] + N-acetyl-L-glutamate [mitochondrion] | several | - | A0A1G4MJ36_LACFM | -
malate dehydrogenase (reversible) (No1) | H+ [mitochondrion] + NADH [mitochondrion] + oxaloacetate [mitochondrion] + 6.101e-08 prot_A0A1G4MAS0 [cytoplasm] -> (S)-malate [mitochondrion] + NAD [mitochondrion] | several | - | A0A1G4MAS0_LACFM | -
cis-aconitate(3-) to isocitrate (reversible) (arm) | isocitrate -> pmet_r_0280_REV | mitochondrion | - | A0A1G4MGT4_LACFM or A0A1G4MAY9_LACFM | -
cis-aconitate(3-) to isocitrate (reversible) (No1) | 1.382e-10 prot_A0A1G4MGT4 [cytoplasm] + pmet_r_0280_REV [mitochondrion] -> cis-aconitate [mitochondrion] + H2O [mitochondrion] | several | - | A0A1G4MGT4_LACFM | -
citrate to cis-aconitate(3-) (reversible) (arm) | cis-aconitate + H2O -> pmet_r_0302_REV | mitochondrion | - | A0A1G4MGT4_LACFM or A0A1G4MAY9_LACFM | -
citrate to cis-aconitate(3-) (reversible) (No1) | 1.382e-10 prot_A0A1G4MGT4 [cytoplasm] + pmet_r_0302_REV [mitochondrion] -> citrate [mitochondrion] | several | - | A0A1G4MGT4_LACFM | -
citrate to cis-aconitate(3-) (reversible) (No2) | 1.382e-10 prot_A0A1G4MAY9 [cytoplasm] + pmet_r_0302_REV [mitochondrion] -> citrate [mitochondrion] | several | - | A0A1G4MAY9_LACFM | -
cis-aconitate(3-) to isocitrate (reversible) (No2) | 1.382e-10 prot_A0A1G4MAY9 [cytoplasm] + pmet_r_0280_REV [mitochondrion] -> cis-aconitate [mitochondrion] + H2O [mitochondrion] | several | - | A0A1G4MAY9_LACFM | -
cis-aconitate(3-) to isocitrate (No2) | pmet_r_0280 [mitochondrion] + 1.382e-10 prot_A0A1G4MAY9 [cytoplasm] -> isocitrate [mitochondrion] | several | - | A0A1G4MAY9_LACFM | -
citrate to cis-aconitate(3-) (No2) | 1.382e-10 prot_A0A1G4MAY9 [cytoplasm] + pmet_r_0302 [mitochondrion] -> cis-aconitate [mitochondrion] + H2O [mitochondrion] | several | - | A0A1G4MAY9_LACFM | -
acetyl-CoA synthetase (No2) | 4.1708e-06 prot_A0A1G4MCL2 [cytoplasm] + pmet_r_0113 [mitochondrion] -> acetyl-CoA [mitochondrion] + AMP [mitochondrion] + diphosphate [mitochondrion] | several | - | A0A1G4MCL2_LACFM | -
aldehyde dehydrogenase (indole-3-acetaldehyde, NAD) | H2O + indol-3-ylacetaldehyde + NAD -> 2 H+ + indole-3-acetate + NADH | mitochondrion | 1.2.1.5 | A0A1G4MIB6_LACFM or A0A1G4MIB6_LACFM or A0A1G4M7Q9_LACFM or A0A1G4MC91_LACFM | -
aldehyde dehydrogenase (isoamyl alcohol, NAD) | 3-methylbutanal + H+ + NADH -> isoamylol + NAD | mitochondrion | 1.1.1.1 | A0A1G4MI05_LACFM or A0A1G4MF63_LACFM or A0A1G4MBD6_LACFM or A0A1G4MBD6_LACFM or A0A1G4MBM3_LACFM | -
aldehyde dehydrogenase (isobutyl alcohol, NAD) | H+ + isobutyraldehyde + NADH -> isobutanol + NAD | mitochondrion | 1.1.1.1 | A0A1G4MI05_LACFM or A0A1G4MF63_LACFM or A0A1G4MBD6_LACFM or A0A1G4MBD6_LACFM or A0A1G4MBM3_LACFM | -
aldehyde dehydrogenase (tryptophol, NAD) | H+ + indol-3-ylacetaldehyde + NADH -> NAD + tryptophol | mitochondrion | 1.1.1.1 | A0A1G4MI05_LACFM or A0A1G4MF63_LACFM or A0A1G4MBD6_LACFM or A0A1G4MBD6_LACFM or A0A1G4MBM3_LACFM | -
Aminobutyraldehyde dehydrogenase | 4-aminobutanal + H2O + NAD -> gamma-aminobutyrate + 2 H+ + NADH | mitochondrion | 1.2.1.5 | A0A1G4MIB6_LACFM or A0A1G4MIB6_LACFM or A0A1G4M7Q9_LACFM or A0A1G4MC91_LACFM | -
C-4 methyl sterol oxidase | 4alpha-methylzymosterol + H+ + NADPH + oxygen -> H2O + NADP(+) + zymosterol intermediate 1a | cytoplasm | 1.14.13.72 | A0A1G4MD21_LACFM | -
C-4 methyl sterol oxidase | H+ + NADPH + oxygen + zymosterol intermediate 1a -> 2 H2O + NADP(+) + zymosterol intermediate 1b | cytoplasm | 1.14.13.72 | A0A1G4MD21_LACFM | -
C-4 methyl sterol oxidase | H+ + NADPH + oxygen + zymosterol intermediate 1b -> H2O + NADP(+) + zymosterol intermediate 1c | cytoplasm | 1.14.13.72 | A0A1G4MD21_LACFM | -
C-s24 sterol reductase | ergosta-5,7,22,24(28)-tetraen-3beta-ol + H+ + NADPH -> ergosterol + NADP(+) | endoplasmic reticulum | 1.3.1.71 | A0A1G4MB90_LACFM | -
cysteine synthase | hydrogen sulfide + O-acetyl-L-serine -> acetate + H+ + L-cysteine | cytoplasm | 2.5.1.47, 2.5.1.49 | A0A1G4MAP5_LACFM | -
L-allo-threonine aldolase | L-allothreonine -> acetaldehyde + L-glycine | cytoplasm | 4.1.2.48 | A0A1G4MAM1_LACFM | -
L-threonine deaminase | L-threonine -> 2-oxobutanoate + ammonium | cytoplasm | 4.3.1.17, 4.3.1.19 | A0A1G4MIZ1_LACFM or A0A1G4MGM1_LACFM | -
squalene epoxidase (NAD) | H+ + NADH + oxygen + squalene -> (S)-2,3-epoxysqualene + H2O + NAD | endoplasmic reticulum | 1.14.14.17 | A0A1G4M7C7_LACFM | -
squalene epoxidase (NADP) | H+ + NADPH + oxygen + squalene -> (S)-2,3-epoxysqualene + H2O + NADP(+) | endoplasmic reticulum | 1.14.14.17 | A0A1G4M7C7_LACFM | -
threonine aldolase | L-threonine -> acetaldehyde + L-glycine | cytoplasm | 4.1.2.48 | A0A1G4MAM1_LACFM | -
3-oxoacyl-ACP reductase (3-hydroxybutanoyl-ACP) | H+ + NADPH + acetoacetyl-ACP -> NADP(+) + 3-hydroxybutanoyl-ACP | mitochondrion | 1.1.1.100 | A0A1G4MFA5_LACFM | -
3-oxoacyl-ACP reductase (3-hydroxyhexanoyl-ACP) | H+ + NADPH + 3-oxo-hexanoyl-ACP -> NADP(+) + 3-hydroxyhexanoyl-ACP | mitochondrion | 1.1.1.100 | A0A1G4MFA5_LACFM | -
3-oxoacyl-ACP reductase (3-hydroxyoctanoyl-ACP) | H+ + NADPH + 3-oxo-octanoyl-ACP -> NADP(+) + 3-hydroxyoctanoyl-ACP | mitochondrion | 1.1.1.100 | A0A1G4MFA5_LACFM | -
acetyl-CoA C-acyltransferase (acetyl-CoA) | CoA + acetoacetyl-CoA -> 2 acetyl-CoA | peroxisome | 2.3.1.16 | A0A1G4ME44_LACFM | -
acetyl-CoA C-acyltransferase (butanoyl-CoA) | CoA + 3-oxohexanoyl-CoA -> acetyl-CoA + butanoyl-CoA | peroxisome | 2.3.1.16 | A0A1G4ME44_LACFM | -
acetyl-CoA C-acyltransferase (hexanoyl-CoA) | CoA + 3-oxooctanoyl-CoA -> acetyl-CoA + hexanoyl-CoA | peroxisome | 2.3.1.16 | A0A1G4ME44_LACFM | -
acetyl-CoA C-acyltransferase (stearoyl-CoA) | CoA + 3-oxoicosanoyl-CoA -> acetyl-CoA + stearoyl-CoA | peroxisome | 2.3.1.16 | A0A1G4ME44_LACFM | -
acetyl-CoA C-acyltransferase (icosanoyl-CoA) | CoA + 3-oxodocosanoyl-CoA -> acetyl-CoA + icosanoyl-CoA | peroxisome | 2.3.1.16 | A0A1G4ME44_LACFM | -
acetyl-CoA C-acyltransferase (docosanoyl-CoA) | CoA + 3-oxotetracosanoyl-CoA -> acetyl-CoA + docosanoyl-CoA | peroxisome | 2.3.1.16 | A0A1G4ME44_LACFM | -
acetyl-CoA C-acyltransferase (cis-tetradec-7-enoyl-CoA) | CoA + 3-oxo-cis-hexadec-9-enoyl-CoA -> acetyl-CoA + cis-tetradec-7-enoyl-CoA | peroxisome | 2.3.1.16 | A0A1G4ME44_LACFM | -
acetyl-CoA C-acyltransferase (cis-dodec-5-enoyl-CoA) | CoA + 3-oxo-cis-tetradec-7-enoyl-CoA -> acetyl-CoA + cis-dodec-5-enoyl-CoA | peroxisome | 2.3.1.16 | A0A1G4ME44_LACFM | -
acetyl-CoA C-acyltransferase (cis-dec-3-enoyl-CoA) | CoA + 3-oxo-cis-dodec-5-enoyl-CoA -> acetyl-CoA + cis-dec-3-enoyl-CoA | peroxisome | 2.3.1.16 | A0A1G4ME44_LACFM | -
acetyl-CoA C-acyltransferase (cis-hexadec-7-enoyl-CoA) | CoA + 3-oxo-cis-octadec-9-enoyl-CoA -> acetyl-CoA + cis-hexadec-7-enoyl-CoA | peroxisome | 2.3.1.16 | A0A1G4ME44_LACFM | -
acetyl-CoA C-acyltransferase (cis-tetradec-5-enoyl-CoA) | CoA + 3-oxo-cis-hexadec-7-enoyl-CoA -> acetyl-CoA + cis-tetradec-5-enoyl-CoA | peroxisome | 2.3.1.16 | A0A1G4ME44_LACFM | -
acetyl-CoA C-acyltransferase (cis-dodec-3-enoyl-CoA) | CoA + 3-oxo-cis-tetradec-5-enoyl-CoA -> acetyl-CoA + cis-dodec-3-enoyl-CoA | peroxisome | 2.3.1.16 | A0A1G4ME44_LACFM | -
2-deoxy-D-arabino-heptulosonate 7-phosphate synthetase (No1) | D-erythrose 4-phosphate [mitochondrion] + H2O [mitochondrion] + phosphoenolpyruvate [mitochondrion] + 2.3742e-05 prot_A0A1G4MD64 [cytoplasm] -> 7-phospho-2-dehydro-3-deoxy-D-arabino-heptonic acid [mitochondrion] + phosphate [mitochondrion] | several | - | A0A1G4MD64_LACFM | -
2-oxo-4-methyl-3-carboxypentanoate decarboxylation (No1) | (2S)-2-isopropyl-3-oxosuccinate + H+ + 2.2474e-07 prot_A0A1G4M691 -> 4-methyl-2-oxopentanoate + CO2 | cytoplasm | - | A0A1G4M691_LACFM | -
2-oxo-4-methyl-3-carboxypentanoate decarboxylation (No1) | (2S)-2-isopropyl-3-oxosuccinate [mitochondrion] + H+ [mitochondrion] + 2.2474e-07 prot_A0A1G4M691 [cytoplasm] -> 4-methyl-2-oxopentanoate [mitochondrion] + CO2 [mitochondrion] | several | - | A0A1G4M691_LACFM | -
acetolactate synthase (arm) | H+ + 2 pyruvate -> pmet_r_0097 | mitochondrion | - | (A0A1G4MF93_LACFM and A0A1G4MA37_LACFM) or A0A1G4MA37_LACFM | -
acetolactate synthase (No1) | 3.4507e-05 prot_A0A1G4MA37 [cytoplasm] + 3.4507e-05 prot_A0A1G4MF93 [cytoplasm] + pmet_r_0097 [mitochondrion] -> 2-acetyllactic acid [mitochondrion] + CO2 [mitochondrion] | several | - | A0A1G4MF93_LACFM and A0A1G4MA37_LACFM | -
acetohydroxy acid isomeroreductase (No1) | 2-acetyllactic acid [mitochondrion] + H+ [mitochondrion] + NADPH [mitochondrion] + 0.00039683 prot_A0A1G4M849 [cytoplasm] -> (R)-2,3-dihydroxy-3-methylbutanoate [mitochondrion] + NADP(+) [mitochondrion] | several | - | A0A1G4M849_LACFM | -
dihydroxy-acid dehydratase (2,3-dihydroxy-3-methylbutanoate) | (R)-2,3-dihydroxy-3-methylbutanoate -> 3-methyl-2-oxobutanoate + H2O | mitochondrion | 4.2.1.9 | A0A1G4M755_LACFM | -
acetolactate synthase (No2) | 3.4507e-05 prot_A0A1G4MA37 [cytoplasm] + pmet_r_0097 [mitochondrion] -> 2-acetyllactic acid [mitochondrion] + CO2 [mitochondrion] | several | - | A0A1G4MA37_LACFM | -
acetyl-CoA synthetase nuclear (arm) | acetate + ATP + CoA -> pmet_r_0114 | nucleus | - | A0A1G4MJU6_LACFM or A0A1G4MCL2_LACFM | -
acetyl-CoA synthetase nuclear (No1) | 4.1708e-06 prot_A0A1G4MJU6 [cytoplasm] + pmet_r_0114 [nucleus] -> acetyl-CoA [nucleus] + AMP [nucleus] + diphosphate [nucleus] | several | - | A0A1G4MJU6_LACFM | -
homocitrate synthase | 2-oxoglutarate + acetyl-CoA + H2O -> CoA + H+ + homocitrate | nucleus | 2.3.3.14 | A0A1G4MIE8_LACFM or A0A1G4MIE8_LACFM | -
acetyl-CoA synthetase nuclear (No2) | 4.1708e-06 prot_A0A1G4MCL2 [cytoplasm] + pmet_r_0114 [nucleus] -> acetyl-CoA [nucleus] + AMP [nucleus] + diphosphate [nucleus] | several | - | A0A1G4MCL2_LACFM | -
adenylate kinase (arm) | AMP + ATP -> pmet_r_0148 | cytoplasm | - | A0A1G4M7N3_LACFM or A0A1G4MJL6_LACFM | -
adenylate kinase (No1) | pmet_r_0148 + 5.5556e-06 prot_A0A1G4M7N3 -> 2 ADP | cytoplasm | - | A0A1G4M7N3_LACFM | -
adenylate kinase (No2) | pmet_r_0148 + 5.5556e-06 prot_A0A1G4MJL6 -> 2 ADP | cytoplasm | - | A0A1G4MJL6_LACFM | -
aldehyde dehydrogenase (2-phenylethanol, NAD) (arm) | H+ + NADH + phenylacetaldehyde -> pmet_r_0169 | cytoplasm | - | A0A1G4M7H2_LACFM or A0A1G4MF63_LACFM or A0A1G4MBD6_LACFM or A0A1G4MBD6_LACFM or A0A1G4MBM3_LACFM | -
aldehyde dehydrogenase (2-phenylethanol, NAD) (No1) | 8.0515e-06 prot_A0A1G4M7H2 + pmet_r_0169 -> 2-phenylethanol + NAD | cytoplasm | - | A0A1G4M7H2_LACFM | -
aldehyde dehydrogenase (2-phenylethanol, NAD) (No2) | 8.0515e-06 prot_A0A1G4MF63 + pmet_r_0169 -> 2-phenylethanol + NAD | cytoplasm | - | A0A1G4MF63_LACFM | -
aldehyde dehydrogenase (2-phenylethanol, NAD) (No3) | 8.0515e-06 prot_A0A1G4MBD6 + pmet_r_0169 -> 2-phenylethanol + NAD | cytoplasm | - | A0A1G4MBD6_LACFM | -
aldehyde dehydrogenase (2-phenylethanol, NAD) (No4) | 8.0515e-06 prot_A0A1G4MBM3 + pmet_r_0169 -> 2-phenylethanol + NAD | cytoplasm | - | A0A1G4MBD6_LACFM | -
catalase (No1) | 2 hydrogen peroxide + 2.2222e-09 prot_A0A1G4M6N1 -> 2 H2O + oxygen | cytoplasm | - | A0A1G4M6N1_LACFM | -
catalase (arm) | 2 hydrogen peroxide -> pmet_r_0256 | peroxisome | - | A0A1G4MGH2_LACFM or A0A1G4MI45_LACFM | -
catalase (No1) | pmet_r_0256 [peroxisome] + 2.2222e-09 prot_A0A1G4MGH2 [cytoplasm] -> 2 H2O [peroxisome] + oxygen [peroxisome] | several | - | A0A1G4MGH2_LACFM | -
catalase (No2) | pmet_r_0256 [peroxisome] + 2.2222e-09 prot_A0A1G4MI45 [cytoplasm] -> 2 H2O [peroxisome] + oxygen [peroxisome] | several | - | A0A1G4MI45_LACFM | -
formaldehyde dehydrogenase (No1) | formaldehyde + glutathione + NAD + 3.1458e-06 prot_A0A1G4M7H2 -> H+ + NADH + S-formylglutathione | cytoplasm | - | A0A1G4M7H2_LACFM | -
hexokinase (D-fructose:ATP) (arm) | ATP + D-fructose -> pmet_r_0533 | cytoplasm | - | A0A1G4M6F6_LACFM or A0A1G4MGK5_LACFM | -
hexokinase (D-fructose:ATP) (No1) | pmet_r_0533 + 4.9781e-06 prot_A0A1G4M6F6 -> ADP + D-fructose 6-phosphate + H+ | cytoplasm | - | A0A1G4M6F6_LACFM | -
hexokinase (D-fructose:ATP) (No2) | pmet_r_0533 + 4.9781e-06 prot_A0A1G4MGK5 -> ADP + D-fructose 6-phosphate + H+ | cytoplasm | - | A0A1G4MGK5_LACFM | -
hexokinase (D-glucose:ATP) (arm) | ATP + D-glucose -> pmet_r_0534 | cytoplasm | - | A0A1G4M6F6_LACFM or A0A1G4MGT1_LACFM or A0A1G4MGK5_LACFM | -
hexokinase (D-glucose:ATP) (No1) | 4.9781e-06 prot_A0A1G4M6F6 + pmet_r_0534 -> ADP + D-glucose 6-phosphate + H+ | cytoplasm | - | A0A1G4M6F6_LACFM | -
hexokinase (D-glucose:ATP) (No2) | pmet_r_0534 + 4.9781e-06 prot_A0A1G4MGT1 -> ADP + D-glucose 6-phosphate + H+ | cytoplasm | - | A0A1G4MGT1_LACFM | -
hexokinase (D-glucose:ATP) (No3) | 4.9781e-06 prot_A0A1G4MGK5 + pmet_r_0534 -> ADP + D-glucose 6-phosphate + H+ | cytoplasm | - | A0A1G4MGK5_LACFM | -
hexokinase (D-mannose:ATP) (arm) | ATP + D-mannose -> pmet_r_0535 | cytoplasm | - | A0A1G4M6F6_LACFM or A0A1G4MGK5_LACFM | -
hexokinase (D-mannose:ATP) (No1) | 4.9781e-06 prot_A0A1G4M6F6 + pmet_r_0535 -> ADP + D-mannose 6-phosphate + H+ | cytoplasm | - | A0A1G4M6F6_LACFM | -
hexokinase (D-mannose:ATP) (No2) | 4.9781e-06 prot_A0A1G4MGK5 + pmet_r_0535 -> ADP + D-mannose 6-phosphate + H+ | cytoplasm | - | A0A1G4MGK5_LACFM | -
isocitrate dehydrogenase (NADP+), peroxisomal (arm) | isocitrate + NADP(+) -> pmet_r_0661 | peroxisome | - | A0A1G4MFD3_LACFM or A0A1G4MDN4_LACFM | -
isocitrate dehydrogenase (NADP+), peroxisomal (No1) | 4.7646e-06 prot_A0A1G4MFD3 [cytoplasm] + pmet_r_0661 [peroxisome] -> 2-oxoglutarate [peroxisome] + CO2 [peroxisome] + NADPH [peroxisome] | several | - | A0A1G4MFD3_LACFM | -
aspartate transaminase (No1) | 2-oxoglutarate [peroxisome] + L-aspartate [peroxisome] + 8.6266e-07 prot_A0A1G4MA93 [cytoplasm] -> L-glutamate [peroxisome] + oxaloacetate [peroxisome] | several | - | A0A1G4MA93_LACFM | -
tyrosine transaminase (No1) | 3-(4-hydroxyphenyl)pyruvate [peroxisome] + L-glutamate [peroxisome] + 1.9841e-05 prot_A0A1G4MA93 [cytoplasm] -> 2-oxoglutarate [peroxisome] + L-tyrosine [peroxisome] | several | - | A0A1G4MA93_LACFM | -
L-erythro-4-hydroxyglutamate:2-oxoglutarate aminotransferase (No1) | 2-oxoglutarate [peroxisome] + erythro-4-hydroxy-L-glutamic acid [peroxisome] + 8.6266e-07 prot_A0A1G4MA93 [cytoplasm] -> 4-hydroxy-2-oxoglutarate [peroxisome] + L-glutamate [peroxisome] | several | - | A0A1G4MA93_LACFM | -
aspartate transaminase (reversible) (No1) | L-glutamate [peroxisome] + oxaloacetate [peroxisome] + 4.8393e-07 prot_A0A1G4MA93 [cytoplasm] -> 2-oxoglutarate [peroxisome] + L-aspartate [peroxisome] | several | - | A0A1G4MA93_LACFM | -
malate dehydrogenase, peroxisomal (reversible) (No1) | H+ [peroxisome] + NADH [peroxisome] + oxaloacetate [peroxisome] + 6.101e-08 prot_A0A1G4MAC3 [cytoplasm] -> (S)-malate [peroxisome] + NAD [peroxisome] | several | - | A0A1G4MAC3_LACFM | -
malate dehydrogenase, peroxisomal (No1) | (S)-malate [peroxisome] + NAD [peroxisome] + 1.5432e-05 prot_A0A1G4MAC3 [cytoplasm] -> H+ [peroxisome] + NADH [peroxisome] + oxaloacetate [peroxisome] | several | - | A0A1G4MAC3_LACFM | -
isocitrate dehydrogenase (NADP+), peroxisomal (No2) | 4.7646e-06 prot_A0A1G4MDN4 [cytoplasm] + pmet_r_0661 [peroxisome] -> 2-oxoglutarate [peroxisome] + CO2 [peroxisome] + NADPH [peroxisome] | several | - | A0A1G4MDN4_LACFM | -
L-hydroxyproline reductase (NADP) (No1) | 1-pyrroline-3-hydroxy-5-carboxylic acid + 2 H+ + NADPH + 4.0026e-07 prot_A0A1G4MIQ4 -> L-proline + NADP(+) | cytoplasm | - | A0A1G4MIQ4_LACFM | -
L-threonine deaminase (No1) | L-threonine [mitochondrion] + 9.6787e-07 prot_A0A1G4M7E8 [cytoplasm] -> 2-oxobutanoate [mitochondrion] + ammonium [mitochondrion] | several | - | A0A1G4M7E8_LACFM | -
2-aceto-2-hydroxybutanoate synthase (arm) | 2-oxobutanoate + H+ + pyruvate -> pmet_r_0016 | mitochondrion | - | (A0A1G4MF93_LACFM and A0A1G4MA37_LACFM) or A0A1G4MA37_LACFM | -
2-aceto-2-hydroxybutanoate synthase (No1) | pmet_r_0016 [mitochondrion] + 1.7253e-05 prot_A0A1G4MA37 [cytoplasm] + 1.7253e-05 prot_A0A1G4MF93 [cytoplasm] -> (S)-2-acetyl-2-hydroxybutanoate [mitochondrion] + CO2 [mitochondrion] | several | - | A0A1G4MF93_LACFM and A0A1G4MA37_LACFM | -
ketol-acid reductoisomerase (2-aceto-2-hydroxybutanoate) (No1) | (S)-2-acetyl-2-hydroxybutanoate [mitochondrion] + H+ [mitochondrion] + NADPH [mitochondrion] + 0.00039683 prot_A0A1G4M849 [cytoplasm] -> (2R,3R)-2,3-dihydroxy-3-methylpentanoate [mitochondrion] + NADP(+) [mitochondrion] | several | - | A0A1G4M849_LACFM | -
dihydroxy-acid dehydratase (2,3-dihydroxy-3-methylpentanoate) | (2R,3R)-2,3-dihydroxy-3-methylpentanoate -> (S)-3-methyl-2-oxopentanoate + H2O | mitochondrion | 4.2.1.9 | A0A1G4M755_LACFM | -
2-aceto-2-hydroxybutanoate synthase (No2) | pmet_r_0016 [mitochondrion] + 1.7253e-05 prot_A0A1G4MA37 [cytoplasm] -> (S)-2-acetyl-2-hydroxybutanoate [mitochondrion] + CO2 [mitochondrion] | several | - | A0A1G4MA37_LACFM | -
lanosterol synthase (No1) | (S)-2,3-epoxysqualene + 7.6947e-07 prot_A0A1G4M6U7 -> lanosterol | cytoplasm | - | A0A1G4M6U7_LACFM | -
cytochrome P450 lanosterol 14-alpha-demethylase (NADP) (No1) | 2 H+ + lanosterol + 3 NADPH + 3 oxygen + 8.1699e-05 prot_A0A1G4M6V9 + 8.1699e-05 prot_A0A1G4MFR3 -> 4,4-dimethyl-5alpha-cholesta-8,14,24-trien-3beta-ol + formate + 4 H2O + 3 NADP(+) | cytoplasm | - | A0A1G4MFR3_LACFM and A0A1G4M6V9_LACFM | -
C-14 sterol reductase | 4,4-dimethyl-5alpha-cholesta-8,14,24-trien-3beta-ol + H+ + NADPH -> 14-demethyllanosterol + NADP(+) | cytoplasm | 1.3.1.70 | A0A1G4MCI9_LACFM | -
C-4 sterol methyl oxidase (4,4-dimethylzymosterol) | 14-demethyllanosterol + 3 H+ + 3 NADPH + 3 oxygen -> 4beta-methylzymosterol-4alpha-carboxylic acid + 4 H2O + 3 NADP(+) | cytoplasm | 1.14.13.72 | A0A1G4MD21_LACFM | -
C-3 sterol dehydrogenase (4-methylzymosterol) | 4beta-methylzymosterol-4alpha-carboxylic acid + NAD -> 3-dehydro-4-methylzymosterol + CO2 + H+ + NADH | cytoplasm | 1.1.1.170 | A0A1G4MB12_LACFM | -
nucleoside diphosphate kinase (No1) | ATP + dADP + 1.3323e-07 prot_A0A1G4MJ57 -> ADP + dATP | cytoplasm | - | A0A1G4MJ57_LACFM | -
nucleoside diphosphate kinase (No1) | ATP + dCDP + 1.3323e-07 prot_A0A1G4MJ57 -> ADP + dCTP | cytoplasm | - | A0A1G4MJ57_LACFM | -
nucleoside diphosphate kinase (No1) | ATP + dGDP + 1.3323e-07 prot_A0A1G4MJ57 -> ADP + dGTP | cytoplasm | - | A0A1G4MJ57_LACFM | -
nucleoside diphosphate kinase (No1) | ATP + dTDP + 2.0886e-05 prot_A0A1G4MJ57 -> ADP + dTTP | cytoplasm | - | A0A1G4MJ57_LACFM | -
nucleoside diphosphate kinase (No1) | ATP + GDP + 1.3323e-07 prot_A0A1G4MJ57 -> ADP + GTP | cytoplasm | - | A0A1G4MJ57_LACFM | -
nucleoside diphosphate kinase (No1) | ATP + IDP + 1.3323e-07 prot_A0A1G4MJ57 -> ADP + ITP | cytoplasm | - | A0A1G4MJ57_LACFM | -
nucleoside-diphosphate kinase (ATP:UDP) (No1) | ATP + UDP + 1.3323e-07 prot_A0A1G4MJ57 -> ADP + UTP | cytoplasm | - | A0A1G4MJ57_LACFM | -
proline oxidase (NAD) (No1) | FAD [mitochondrion] + L-proline [mitochondrion] + 0.00015319 prot_A0A1G4MJV8 [cytoplasm] -> 1-pyrroline-5-carboxylate [mitochondrion] + FADH2 [mitochondrion] | several | - | A0A1G4MJV8_LACFM | -
pyrroline-5-carboxylate reductase (No1) | 1-pyrroline-5-carboxylate + 2 H+ + NADPH + 4.0026e-07 prot_A0A1G4MIQ4 -> L-proline + NADP(+) | cytoplasm | - | A0A1G4MIQ4_LACFM | -
pyruvate dehydrogenase (No1) | CoA [mitochondrion] + NAD [mitochondrion] + pyruvate [mitochondrion] + 3.9739e-06 prot_A0A1G4M885 [cytoplasm] + 3.9739e-06 prot_A0A1G4M705 [cytoplasm] + 3.9739e-06 prot_A0A1G4M9M1 [cytoplasm] + 3.9739e-06 prot_A0A1G4ME52 [cytoplasm] + 3.9739e-06 prot_A0A1G4MKI1 [cytoplasm] -> acetyl-CoA [mitochondrion] + CO2 [mitochondrion] + NADH [mitochondrion] | several | - | A0A1G4M9M1_LACFM and A0A1G4MKI1_LACFM and A0A1G4M885_LACFM and A0A1G4M705_LACFM and A0A1G4ME52_LACFM | -
S-adenosyl-methionine delta-24-sterol-c-methyltransferase (No1) | S-adenosyl-L-methionine + zymosterol + 0.025253 prot_A0A1G4MG67 -> fecosterol + H+ + S-adenosyl-L-homocysteine | cytoplasm | - | A0A1G4MG67_LACFM | -
C-8 sterol isomerase | fecosterol -> episterol | cytoplasm | 5.-.-.- | A0A1G4M953_LACFM | -
C-5 sterol desaturase | episterol + H+ + NADPH + oxygen -> ergosta-5,7,24(28)-trien-3beta-ol + 2 H2O + NADP(+) | cytoplasm | 1.14.19.20 | A0A1G4M8A1_LACFM | -
C-22 sterol desaturase (NADP) | ergosta-5,7,24(28)-trien-3beta-ol + H+ + NADPH + oxygen -> ergosta-5,7,22,24(28)-tetraen-3beta-ol + 2 H2O + NADP(+) | cytoplasm | 1.14.19.41 | A0A1G4MKY8_LACFM | -
sulfate adenylyltransferase (No1) | ATP + H+ + sulphate + 0.00018643 prot_A0A1G4M6Z8 -> 5'-adenylyl sulfate + diphosphate | cytoplasm | - | A0A1G4M6Z8_LACFM | -
tetrahydrofolate aminomethyltransferase (No1) | 5,10-methenyl-THF [mitochondrion] + H2O [mitochondrion] + 3.0899e-07 prot_A0A1G4M885 [cytoplasm] + 3.0899e-07 prot_A0A1G4M992 [cytoplasm] + 3.0899e-07 prot_A0A1G4MCK6 [cytoplasm] + 3.0899e-07 prot_A0A1G4MCM7 [cytoplasm] -> 5-formyltetrahydrofolic acid [mitochondrion] + H+ [mitochondrion] | several | - | A0A1G4MCK6_LACFM and A0A1G4MCM7_LACFM and A0A1G4M885_LACFM and A0A1G4M992_LACFM | -
CAAX farnesyltransferase (No1) | 4-hydroxybenzoate + nonaprenyl diphosphate + 0.0023148 prot_A0A1G4MAJ9 + 0.0023148 prot_A0A1G4MDR1 -> diphosphate + 2 H+ + nonaprenyl 4-hydroxybenzoate | cytoplasm | - | A0A1G4MDR1_LACFM and A0A1G4MAJ9_LACFM | -
CAAX farnesyltransferase (reversible) (No1) | diphosphate + 2 H+ + nonaprenyl 4-hydroxybenzoate + 0.0023148 prot_A0A1G4MAJ9 + 0.0023148 prot_A0A1G4MDR1 -> 4-hydroxybenzoate + nonaprenyl diphosphate | cytoplasm | - | A0A1G4MDR1_LACFM and A0A1G4MAJ9_LACFM | -
citrate to cis-aconitate(3-), cytoplasmic (arm) | citrate -> pmet_r_0303 | cytoplasm | - | A0A1G4MGT4_LACFM or A0A1G4MAY9_LACFM | -
citrate to cis-aconitate(3-), cytoplasmic (No1) | 1.382e-10 prot_A0A1G4MGT4 + pmet_r_0303 -> cis-aconitate + H2O | cytoplasm | - | A0A1G4MGT4_LACFM | -
cis-aconitate(3-) to isocitrate (arm) | cis-aconitate + H2O -> pmet_r_2305 | cytoplasm | - | A0A1G4MGT4_LACFM or A0A1G4MAY9_LACFM | -
cis-aconitate(3-) to isocitrate (No1) | 1.382e-10 prot_A0A1G4MGT4 + pmet_r_2305 -> isocitrate | cytoplasm | - | A0A1G4MGT4_LACFM | -
cis-aconitate(3-) to isocitrate (reversible) (arm) | isocitrate -> pmet_r_2305_REV | cytoplasm | - | A0A1G4MGT4_LACFM or A0A1G4MAY9_LACFM | -
cis-aconitate(3-) to isocitrate (reversible) (No1) | 1.382e-10 prot_A0A1G4MGT4 + pmet_r_2305_REV -> cis-aconitate + H2O | cytoplasm | - | A0A1G4MGT4_LACFM | -
citrate to cis-aconitate(3-), cytoplasmic (reversible) (arm) | cis-aconitate + H2O -> pmet_r_0303_REV | cytoplasm | - | A0A1G4MGT4_LACFM or A0A1G4MAY9_LACFM | -
citrate to cis-aconitate(3-), cytoplasmic (reversible) (No1) | 1.382e-10 prot_A0A1G4MGT4 + pmet_r_0303_REV -> citrate | cytoplasm | - | A0A1G4MGT4_LACFM | -
citrate to cis-aconitate(3-), cytoplasmic (reversible) (No2) | 1.382e-10 prot_A0A1G4MAY9 + pmet_r_0303_REV -> citrate | cytoplasm | - | A0A1G4MAY9_LACFM | -
cis-aconitate(3-) to isocitrate (reversible) (No2) | 1.382e-10 prot_A0A1G4MAY9 + pmet_r_2305_REV -> cis-aconitate + H2O | cytoplasm | - | A0A1G4MAY9_LACFM | -
cis-aconitate(3-) to isocitrate (No2) | 1.382e-10 prot_A0A1G4MAY9 + pmet_r_2305 -> isocitrate | cytoplasm | - | A0A1G4MAY9_LACFM | -
citrate to cis-aconitate(3-), cytoplasmic (No2) | 1.382e-10 prot_A0A1G4MAY9 + pmet_r_0303 -> cis-aconitate + H2O | cytoplasm | - | A0A1G4MAY9_LACFM | -
itaconate-CoA ligase (ADP-forming) (No1) | ATP [mitochondrion] + CoA [mitochondrion] + itaconate [mitochondrion] + 4.7241e-06 prot_A0A1G4MG36 [cytoplasm] + 4.7241e-06 prot_A0A1G4MJ41 [cytoplasm] -> ADP [mitochondrion] + itaconyl-CoA [mitochondrion] + phosphate [mitochondrion] | several | - | A0A1G4MJ41_LACFM and A0A1G4MG36_LACFM | -
itaconate-CoA ligase (ADP-forming) (reversible) (No1) | ADP [mitochondrion] + itaconyl-CoA [mitochondrion] + phosphate [mitochondrion] + 1.2626e-05 prot_A0A1G4MG36 [cytoplasm] + 1.2626e-05 prot_A0A1G4MJ41 [cytoplasm] -> ATP [mitochondrion] + CoA [mitochondrion] + itaconate [mitochondrion] | several | - | A0A1G4MJ41_LACFM and A0A1G4MG36_LACFM | -
nucleoside diphosphate kinase (No1) | ATP + dIDP + 1.3323e-07 prot_A0A1G4MJ57 -> ADP + dITP | cytoplasm | - | A0A1G4MJ57_LACFM | -
nucleoside diphosphate kinase (reversible) (No1) | ADP + dITP + 2.0886e-05 prot_A0A1G4MJ57 -> ATP + dIDP | cytoplasm | - | A0A1G4MJ57_LACFM | -
nucleoside diphosphate kinase (No1) | ATP + dUDP + 1.3323e-07 prot_A0A1G4MJ57 -> ADP + dUTP | cytoplasm | - | A0A1G4MJ57_LACFM | -
nucleoside diphosphate kinase (reversible) (No1) | ADP + dUTP + 2.0886e-05 prot_A0A1G4MJ57 -> ATP + dUDP | cytoplasm | - | A0A1G4MJ57_LACFM | -